Pathway: Folate biosynthesis - Nocardioides panacis
KEGG pathway nps00790
Organism: Nocardioides panacis (Prokaryotes > Bacteria > Actinomycetota > Nocardioides)
The steps and any description are KEGG's general ones. This genome's genes are matched to them by orthology.
Class: Metabolism > Metabolism of cofactors and vitamins

Tetrahydrofolate biosynthesis, GTP => THF (module M00126, partly present)
1. GTP => Formamidopyrimidine nucleoside triphosphate. GTP + H2O <=> Formamidopyrimidine nucleoside triphosphate (R00428, EC 3.5.4.16). Catalysed by GTP cyclohydrolase IA: folE (KRR39_17515).
2. Formamidopyrimidine nucleoside triphosphate => 2,5-Diaminopyrimidine nucleoside triphosphate. Formamidopyrimidine nucleoside triphosphate + H2O <=> 2,5-Diaminopyrimidine nucleoside triphosphate + Formate (R05046, EC 3.5.4.16). Catalysed by GTP cyclohydrolase IA: folE.
3. 2,5-Diaminopyrimidine nucleoside triphosphate <=> 2,5-Diamino-6-(5'-triphosphoryl-3',4'-trihydroxy-2'-oxopentyl)-amino-4-oxopyrimidine (R05048, EC 3.5.4.16). Catalysed by GTP cyclohydrolase IA: folE.
4. 2,5-Diamino-6-(5'-triphosphoryl-3',4'-trihydroxy-2'-oxopentyl)-amino-4-oxopyrimidine => 7,8-Dihydroneopterin 3'-triphosphate. 7,8-Dihydroneopterin 3'-triphosphate + H2O <=> 2,5-Diamino-6-(5'-triphosphoryl-3',4'-trihydroxy-2'-oxopentyl)-amino-4-oxopyrimidine (R04639, EC 3.5.4.16). Catalysed by GTP cyclohydrolase IA: folE.
5. 7,8-Dihydroneopterin 3'-triphosphate => Dihydroneopterin phosphate. Reaction R04638. No gene is listed for this step.
6. Dihydroneopterin phosphate => 7,8-Dihydroneopterin. Reaction R04621. No gene is listed for this step.
7. 7,8-Dihydroneopterin => 6-(Hydroxymethyl)-7,8-dihydropterin. 7,8-Dihydroneopterin <=> Glycolaldehyde + 6-(Hydroxymethyl)-7,8-dihydropterin (R03504, EC 4.1.2.25). Catalysed by 7,8-dihydroneopterin aldolase/epimerase/oxygenase: folB (KRR39_17490).
8. 6-(Hydroxymethyl)-7,8-dihydropterin => 6-Hydroxymethyl-7,8-dihydropterin diphosphate. ATP + 6-(Hydroxymethyl)-7,8-dihydropterin <=> AMP + 6-Hydroxymethyl-7,8-dihydropterin diphosphate (R03503, EC 2.7.6.3). Catalysed by 2-amino-4-hydroxy-6-hydroxymethyldihydropteridine diphosphokinase: folK (KRR39_17485).
9. From the product of step 7: 6-(Hydroxymethyl)-7,8-dihydropterin => Dihydropteroate. 6-(Hydroxymethyl)-7,8-dihydropterin + 4-Aminobenzoate <=> Dihydropteroate + H2O (R03066, EC 2.5.1.15). Catalysed by dihydropteroate synthase: folP (KRR39_17500).
10. From the product of step 8: 6-Hydroxymethyl-7,8-dihydropterin diphosphate => Dihydropteroate. 6-Hydroxymethyl-7,8-dihydropterin diphosphate + 4-Aminobenzoate <=> Diphosphate + Dihydropteroate (R03067, EC 2.5.1.15). Catalysed by dihydropteroate synthase: folP.
11. Dihydropteroate => Dihydrofolate. ATP + Dihydropteroate + L-Glutamate <=> ADP + Orthophosphate + Dihydrofolate (R02237, EC 6.3.2.12, 6.3.2.17). Catalysed by dihydrofolate synthase / folylpolyglutamate synthase: KRR39_13525.
12. Dihydrofolate <=> Tetrahydrofolate. Tetrahydrofolate + NAD+ <=> Dihydrofolate + NADH + H+ (R00936, EC 1.5.1.3). Catalysed by dihydrofolate reductase: KRR39_04960. Alternatively: Tetrahydrofolate + NADP+ <=> Dihydrofolate + NADPH + H+ (R00939, EC 1.5.1.3). Catalysed by dihydrofolate reductase: KRR39_04960.

Molybdenum cofactor biosynthesis, GTP => molybdenum cofactor (module M00880, partly present)
1. GTP => (8S)-3',8-Cyclo-7,8-dihydroguanosine 5'-triphosphate. GTP + S-Adenosyl-L-methionine + Reduced acceptor <=> (8S)-3',8-Cyclo-7,8-dihydroguanosine 5'-triphosphate + 5'-Deoxyadenosine + L-Methionine + Acceptor (R09394, EC 4.1.99.22). Catalysed by GTP 3',8-cyclase: moaA (KRR39_07615), moaA (KRR39_18400).
2. (8S)-3',8-Cyclo-7,8-dihydroguanosine 5'-triphosphate => Precursor Z. (8S)-3',8-Cyclo-7,8-dihydroguanosine 5'-triphosphate + H2O <=> Precursor Z + Diphosphate (R11372, EC 4.6.1.17). Catalysed by cyclic pyranopterin monophosphate synthase: moaC (KRR39_00180).
3. Precursor Z => Molybdopterin. Precursor Z + 2 Thiocarboxy-[sulfur-carrier protein] <=> Molybdopterin + 2 Sulfur-carrier protein (R09395, EC 2.8.1.12). Catalysed by molybdopterin synthase catalytic subunit: KRR39_01640, KRR39_05370, KRR39_18390.
4. Molybdopterin => Adenylated molybdopterin. Reaction R09726. No gene is listed for this step.
5. Adenylated molybdopterin => Molybdoenzyme molybdenum cofactor. Adenylated molybdopterin + Molybdate <=> Molybdoenzyme molybdenum cofactor + AMP + H2O (R09735, EC 2.10.1.1). Catalysed by molybdopterin molybdotransferase: KRR39_00175.

Further reactions
- GTP => 2,5-Diamino-6-(5-phospho-D-ribosylamino)pyrimidin-4(3H)-one. GTP + 4 H2O <=> Formate + 2,5-Diamino-6-(5-phospho-D-ribosylamino)pyrimidin-4(3H)-one + 2 Orthophosphate (R00425, EC 3.5.4.25). Catalysed by GTP cyclohydrolase II: KRR39_23800; 3,4-dihydroxy 2-butanone 4-phosphate synthase / GTP cyclohydrolase II: KRR39_11265.
- 7,8-Dihydroneopterin => 7,8-Dihydroxanthopterin. 7,8-Dihydroneopterin + Oxygen <=> 7,8-Dihydroxanthopterin + Formate + Glycolaldehyde (R11037, EC 1.13.11.81). Catalysed by 7,8-dihydroneopterin aldolase/epimerase/oxygenase: folB.
- 7,8-Dihydroneopterin <=> 7,8-Dihydromonapterin (R11073, EC 5.1.99.8). Catalysed by 7,8-dihydroneopterin aldolase/epimerase/oxygenase: folB.
- 4-(beta-D-Ribofuranosyl)aniline 5'-phosphate + 6-Hydroxymethyl-7,8-dihydropterin diphosphate => N-[(7,8-Dihydropterin-6-yl)methyl]-4-(beta-D-ribofuranosyl)aniline 5'-phosphate. 6-Hydroxymethyl-7,8-dihydropterin diphosphate + 4-(beta-D-Ribofuranosyl)aniline 5'-phosphate <=> N-[(7,8-Dihydropterin-6-yl)methyl]-4-(beta-D-ribofuranosyl)aniline 5'-phosphate + Diphosphate (R10339, EC 2.5.1.105). Catalysed by 7,8-dihydropterin-6-yl-methyl-4-(beta-D-ribofuranosyl)aminobenzene 5'-phosphate synthase: KRR39_02310.
- Dihydrofolate <=> Folate. Dihydrofolate + NAD+ <=> Folate + NADH + H+ (R02235, EC 1.5.1.3). Catalysed by dihydrofolate reductase: KRR39_04960.
- Folate => Tetrahydrofolate. Tetrahydrofolate + 2 NAD+ <=> Folate + 2 NADH + 2 H+ (R00937, EC 1.5.1.3). Catalysed by dihydrofolate reductase: KRR39_04960.
- Tetrahydrofolate <=> THF-L-glutamate. ATP + Tetrahydrofolate + L-Glutamate <=> ADP + Orthophosphate + THF-L-glutamate (R00942, EC 6.3.2.17). Catalysed by dihydrofolate synthase / folylpolyglutamate synthase: KRR39_13525.
- Folate => Tetrahydrofolate. Tetrahydrofolate + 2 NADP+ <=> Folate + 2 NADPH + 2 H+ (R00940, EC 1.5.1.3). Catalysed by dihydrofolate reductase: KRR39_04960.
- Dihydrofolate <=> Folate. Dihydrofolate + NADP+ <=> Folate + NADPH + H+ (R02236, EC 1.5.1.3). Catalysed by dihydrofolate reductase: KRR39_04960.
- 4a-Hydroxytetrahydrobiopterin => Dihydrobiopterin. 4a-Hydroxytetrahydrobiopterin <=> Dihydrobiopterin + H2O (R04734, EC 4.2.1.96). Catalysed by 4a-hydroxytetrahydrobiopterin dehydratase: KRR39_03130, KRR39_09955.
- 7,8-Dihydrobiopterin => Tetrahydrobiopterin. Tetrahydrobiopterin + NADP+ <=> 7,8-Dihydrobiopterin + NADPH + H+ (R11765, EC 1.5.1.3). Catalysed by dihydrofolate reductase: KRR39_04960.
- Chorismate => 4-Amino-4-deoxychorismate. Chorismate + L-Glutamine <=> 4-Amino-4-deoxychorismate + L-Glutamate (R01716, EC 2.6.1.85). Catalysed by para-aminobenzoate synthetase: KRR39_12760.
- THF-polyglutamate <=> THF-polyglutamate. ATP + THF-polyglutamate(n) + L-Glutamate <=> ADP + Orthophosphate + THF-polyglutamate(n+1) (R04241, EC 6.3.2.17). Catalysed by dihydrofolate synthase / folylpolyglutamate synthase: KRR39_13525.
